Lipopolysaccharide Biosynthesis / Recycling in Thioclava marina 11 10 0 13
Subsystem of EMBL GEMs Thioclava marina 11 10 0 13, a genome-scale metabolic model of Thioclava marina 11 10 0 13. It holds 11 reactions and 10 genes.
The model file names no subsystems; reactions are grouped by the subsystem or pathway that their identifiers have in BiGG, VMH, KEGG or MetaCyc, so a group may be only a fragment of its pathway.

1. 3-deoxy -D-manno-octulosonic -acid 8-phosphate synthase (KDOPS), EC 2.5.1.55
   D-Arabinose 5-phosphate + H2O + Phosphoenolpyruvate => 3-Deoxy-D-manno-octulosonate 8-phosphate + Phosphate  (cytosol)
   Genes: WP_078528264.1

2. 3-deoxy-manno-octulosonate-8-phosphatase (KDOPP), EC 3.1.3.45
   H2O + 3-Deoxy-D-manno-octulosonate 8-phosphate => 3-Deoxy-D-manno-2-octulosonate + Phosphate  (cytosol)

3. 3-deoxy-manno-octulosonate cytidylyltransferase (KDOCT2), EC 2.7.7.38
   CTP + 3-Deoxy-D-manno-2-octulosonate => CMP-3-deoxy-D-manno-octulosonate + Diphosphate  (cytosol)
   Genes: WP_078574126.1

4. 3-deoxy-D-manno-octulosonic acid transferase (MOAT), EC 2.4.99.12
   CMP-3-deoxy-D-manno-octulosonate + 2,3,2'3'-Tetrakis(beta-hydroxymyristoyl)-D-glucosaminyl-1,6-beta-D-glucosamine 1,4'-bisphosphate => CMP + H+ + KDO-lipid IV(A)  (cytosol)
   Genes: WP_093470035.1

5. 3-deoxy-D-manno-octulosonic acid transferase (MOAT2), EC 2.4.99.13
   CMP-3-deoxy-D-manno-octulosonate + KDO-lipid IV(A) => CMP + H+ + KDO(2)-lipid IV(A)  (cytosol)
   Genes: WP_093470035.1

6. UDP-N-acetylglucosamine acyltransferase (UAGAAT), EC 2.3.1.129
   (R)-3-Hydroxytetradecanoyl-[acyl-carrier protein] + UDP-N-acetyl-D-glucosamine <=> Acyl carrier protein + UDP-3-O-(3-hydroxytetradecanoyl)-N-acetylglucosamine  (cytosol)
   Genes: WP_078573178.1 or (WP_038073067.1 and WP_078573178.1)

7. UDP-3-O-acetylglucosamine deacetylase (UHGADA), EC 3.5.1.108
   H2O + UDP-3-O-(3-hydroxytetradecanoyl)-N-acetylglucosamine => Acetate + UDP-3-O-(3-hydroxytetradecanoyl)-D-glucosamine  (cytosol)
   Genes: WP_078574319.1

8. UDP-3-O-(3-hydroxymyristoyl)glucosamine acyltransferase (U23GAAT), EC 2.3.1.191
   (R)-3-Hydroxytetradecanoyl-[acyl-carrier protein] + UDP-3-O-(3-hydroxytetradecanoyl)-D-glucosamine => Acyl carrier protein + H+ + UDP-2,3-bis(3-hydroxytetradecanoyl)glucosamine  (cytosol)
   Genes: WP_078575247.1

9. Lipid A disaccaride synthase (LPADSS), EC 2.4.1.182
   2,3-Bis(3-hydroxytetradecanoyl)-beta-D-glucosaminyl 1-phosphate + UDP-2,3-bis(3-hydroxytetradecanoyl)glucosamine => H+ + Lipid A Disaccharide + UDP  (cytosol)
   Genes: WP_078573176.1

10. Tetraacyldisaccharide 4'kinase (TDSK), EC 2.7.1.130
   ATP + Lipid A Disaccharide => ADP + H+ + 2,3,2'3'-Tetrakis(beta-hydroxymyristoyl)-D-glucosaminyl-1,6-beta-D-glucosamine 1,4'-bisphosphate  (cytosol)
   Genes: WP_078574175.1

11. UDP-sugar hydrolase (USHD), EC 3.6.1.54
   H2O + UDP-2,3-bis(3-hydroxytetradecanoyl)glucosamine => 2 H+ + 2,3-Bis(3-hydroxytetradecanoyl)-beta-D-glucosaminyl 1-phosphate + UMP  (cytosol)
   Genes: WP_075777168.1

Genes: WP_078574126.1, WP_078528264.1, WP_078573176.1, WP_093470035.1, WP_078574175.1, WP_078575247.1, WP_078573178.1, WP_038073067.1, WP_078574319.1, WP_075777168.1